A KEGG organism pathway
Organism: Crateriforma conspicua (Prokaryotes > Bacteria > Planctomycetota > Crateriforma)
Genes are placed on KEGG's reference pathway by orthology. The organism may not use every step.

## Reactions
- Chloroacetaldehyde => Chloroacetic acid. Chloroacetaldehyde + NAD+ + H2O <=> Chloroacetic acid + NADH + H+ (R05286, EC 1.2.1.3). Catalysed by aldehyde dehydrogenase (NAD+): puuC (Mal65_42090), feaB (Mal65_52180).
- Chloroacetic acid => Glycolate. Chloroacetic acid + H2O <=> Glycolate + Hydrochloric acid (R05287, EC 3.8.1.2). Catalysed by 2-haloacid dehalogenase: Mal65_29870.
- trans-3-Chloroallyl aldehyde => trans-3-Chloroacrylic acid. trans-3-Chloroallyl aldehyde + H2O <=> trans-3-Chloroacrylic acid + 2 H+ (R05237, EC 1.2.1.3). Catalysed by aldehyde dehydrogenase (NAD+): puuC, feaB.
- cis-3-Chloroallyl aldehyde => cis-3-Chloroacrylic acid. cis-3-Chloroallyl aldehyde + H2O <=> cis-3-Chloroacrylic acid + 2 H+ (R05238, EC 1.2.1.3). Catalysed by aldehyde dehydrogenase (NAD+): puuC, feaB.
- Acetylene => Ethylene. Acetylene + Reduced ferredoxin + 2 H+ + ATP + H2O <=> Ethylene + Oxidized ferredoxin + ADP + Orthophosphate (R05496, EC 1.18.6.1). Catalysed by nitrogenase molybdenum-iron protein alpha chain: nifD_2 (Mal65_24330); nitrogenase iron protein NifH: nifH1 (Mal65_24340); nitrogenase molybdenum-iron protein beta chain: nifK_2 (Mal65_24320).

This pathway is Chloroalkane and chloroalkene degradation - Crateriforma conspicua.
KEGG pathway ccop00625
Class: Metabolism > Xenobiotics biodegradation and metabolism
